Organism: Spirodela polyrhiza
Source: MapMan bin assignment (PLAZA 5.0)

Genes assigned to this bin (2):
- Spipo21G0002800
- Spipo24G0017300

MapMan bin: Secondary metabolism > phenolics > p-coumaroyl-CoA biosynthesis > phenylalanine ammonia lyase activity > substrate adaptor of regulatory SCF ubiquitin ligase (SAGL1)
Identifier: 9.2.1.1.3
Parent bin: Secondary metabolism > phenolics > p-coumaroyl-CoA biosynthesis > phenylalanine ammonia lyase activity
